FMN biosynthesis in Comamonas flocculans

Class: Cofactor biosynthesis. Proteins placed by automatic annotation (unreviewed entries).

Sub-pathway: FMN from riboflavin (ATP route)
Step 1 of 1: riboflavin kinase (EC 2.7.1.26); FAD synthase (EC 2.7.7.2). Genes: FOZ74_01085 (A0A5B8RVD9)
  riboflavin + ATP = FMN + ADP + H(+) [RHEA:14357]
  FMN + ATP + H(+) = FAD + diphosphate [RHEA:17237]
